Thiamine diphosphate biosynthesis in Spiroplasma monobiae MQ-1

Class: Cofactor biosynthesis. Proteins placed by automatic annotation (unreviewed entries).

Member: tRNA uracil 4-sulfurtransferase (EC 2.8.1.4). Genes: thiI (SMONO_v1c06840, A0A2K9LV65)
  [ThiI sulfur-carrier protein]-S-sulfanyl-L-cysteine + a uridine in tRNA + 2 reduced [2Fe-2S]-[ferredoxin] + ATP + H(+) = [ThiI sulfur-carrier protein]-L-cysteine + a 4-thiouridine in tRNA + 2 oxidized [2Fe-2S]-[ferredoxin] + AMP + diphosphate [RHEA:24176]
  [ThiS sulfur-carrier protein]-C-terminal Gly-Gly-AMP + S-sulfanyl-L-cysteinyl-[cysteine desulfurase] + AH2 = [ThiS sulfur-carrier protein]-C-terminal-Gly-aminoethanethioate + L-cysteinyl-[cysteine desulfurase] + A + AMP + 2 H(+) [RHEA:43340]
